Pyrimidine metabolism - Bacillaceae bacterium IKA-2
KEGG pathway bbam00240
Organism: Bacillaceae bacterium IKA-2 (Prokaryotes > Bacteria > Bacilli > unclassified Bacillaceae)
Genes are placed on KEGG's reference pathway by orthology. The organism may not use every step.
Only part of this genome's gene assignments is listed here.
Class: Metabolism > Nucleotide metabolism

[De novo pyrimidine biosynthesis, glutamine (+ PRPP) => UMP (module M00051, partly present)]
1. L-Glutamine => Carbamoyl phosphate. Reaction R00575.
2. Carbamoyl phosphate => N-Carbamoyl-L-aspartate. Reaction R01397.
3. N-Carbamoyl-L-aspartate <=> (S)-Dihydroorotate. Reaction R01993.
4. (S)-Dihydroorotate <=> Orotate. (S)-Dihydroorotate + NAD+ <=> Orotate + H+ + NADH (R01869, EC 1.3.1.14). Catalysed by dihydroorotate dehydrogenase (NAD+) catalytic subunit: RJD24_13775.
5. Orotate + 5-Phospho-alpha-D-ribose 1-diphosphate <=> Orotidine 5'-phosphate. Orotidine 5'-phosphate + Diphosphate <=> Orotate + 5-Phospho-alpha-D-ribose 1-diphosphate (R01870, EC 2.4.2.10). Catalysed by orotate phosphoribosyltransferase: pyrE (RJD24_13765).
6. Orotidine 5'-phosphate => UMP. Orotidine 5'-phosphate <=> UMP + CO2 (R00965, EC 4.1.1.23). Catalysed by orotidine-5'-phosphate decarboxylase: pyrF (RJD24_13770).

[Pyrimidine ribonucleotide biosynthesis, UMP => UDP/UTP,CDP/CTP (module M00052, partly present)]
1. UMP <=> UDP. ATP + UMP <=> ADP + UDP (R00158, EC 2.7.4.22). Catalysed by uridylate kinase: pyrH (RJD24_13280).
2. UDP <=> UTP. ATP + UDP <=> ADP + UTP (R00156, EC 2.7.4.6). Catalysed by nucleoside-diphosphate kinase: ndk (RJD24_06260).
3. UTP => CTP. Reaction R00571 or R00573.
4. CTP <=> CDP. ATP + CDP <=> ADP + CTP (R00570, EC 2.7.4.6). Catalysed by nucleoside-diphosphate kinase: ndk.

[Further reactions]
* dUDP <=> dUTP. ATP + dUDP <=> ADP + dUTP (R02331, EC 2.7.4.6). Catalysed by nucleoside-diphosphate kinase: ndk.
* dTMP => dTDP. ATP + dTMP <=> ADP + dTDP (R02094, EC 2.7.4.9). Catalysed by dTMP kinase: tmk (RJD24_01150).
* dTDP <=> dTTP. ATP + dTDP <=> ADP + dTTP (R02093, EC 2.7.4.6). Catalysed by nucleoside-diphosphate kinase: ndk.
* Uracil => UMP. UMP + Diphosphate <=> Uracil + 5-Phospho-alpha-D-ribose 1-diphosphate (R00966, EC 2.4.2.9). Catalysed by uracil phosphoribosyltransferase: upp (RJD24_02125); pyrimidine operon attenuation protein / uracil phosphoribosyltransferase: pyrR (RJD24_13810).
* dUMP => dUDP. ATP + dUMP <=> ADP + dUDP (R02098, EC 2.7.4.9). Catalysed by dTMP kinase: tmk.
* CMP <=> CDP. ATP + CMP <=> ADP + CDP (R00512, EC 2.7.4.25). Catalysed by CMP/dCMP kinase: cmk (RJD24_06150).
* dCDP <=> dCTP. ATP + dCDP <=> ADP + dCTP (R02326, EC 2.7.4.6). Catalysed by nucleoside-diphosphate kinase: ndk.
* dCMP => dUMP. dCMP + H2O <=> dUMP + Ammonia (R01663, EC 3.5.4.12). Catalysed by dCMP deaminase: RJD24_04330.
* dCMP <=> dCDP. ATP + dCMP <=> ADP + dCDP (R01665, EC 2.7.4.25). Catalysed by CMP/dCMP kinase: cmk.
* 2'-Deoxy-5-hydroxymethylcytidine-5'-diphosphate => 2'-Deoxy-5-hydroxymethylcytidine-5'-triphosphate. 2'-Deoxy-5-hydroxymethylcytidine-5'-diphosphate + ATP <=> 2'-Deoxy-5-hydroxymethylcytidine-5'-triphosphate + ADP (R00139, EC 2.7.4.6). Catalysed by nucleoside-diphosphate kinase: ndk.
* Deoxycytidine => Deoxyuridine. Deoxycytidine + H2O <=> Deoxyuridine + Ammonia (R02485, EC 3.5.4.5). Catalysed by cytidine deaminase: RJD24_04480.
* Cytidine => Uridine. Cytidine + H2O <=> Uridine + Ammonia (R01878, EC 3.5.4.5). Catalysed by cytidine deaminase: RJD24_04480.
